Protein biosynthesis > aminoacyl-tRNA synthetase activities > phenylalanine-tRNA ligase heterodimer > subunit alpha
Zostera marina, MapMan bin assignment (PLAZA 5.0)

Identifier: 17.2.16.1
Parent bin: Protein biosynthesis > aminoacyl-tRNA synthetase activities > phenylalanine-tRNA ligase heterodimer

Genes assigned to this bin (1):
- Zosma05g05340
